# Rp1l1
Organism: Rattus norvegicus (translated from human by orthology)
Identifier: M0R410

Regulation collected from pathway and interaction resources:
1. Binding partners, no direction known: Fyn [DOMINO, SPIKE; PMID 17474147]; Nck1 [DOMINO, SPIKE; PMID 17474147]